EMBL GEMs Marinobacter psychrophilus 20041: Lipids
Organism: Marinobacter psychrophilus 20041
5 reactions and 1 gene.
The model file names no subsystems; reactions are grouped by the subsystem or pathway that their identifiers have in BiGG, VMH, KEGG or MetaCyc, so a group may be only a fragment of its pathway.

- Acetyl-CoA + Decanoyl CoA <=> 3-Oxododecanoyl-CoA + CoA in the cytosol. Acetyl CoA C acyltransferase  decanoyl CoA (EC 2.3.1.16), no gene assigned.
- Acetyl-CoA + Dodecanoyl CoA n C120CoA <=> 3-Oxotetradecanoyl-CoA + CoA in the cytosol. Acetyl CoA C acyltransferase  dodecanoyl CoA, no gene assigned.
- O2 + 2 2-Methylbutanoyl-CoA => 2 H2O + 2 Trans-2-Methylbut-2-enoyl-CoA in the cytosol. Acyl CoA dehydrogenase  2 methylbutnoyl CoA (EC 1.3.99.2), encoded by WP_048386506.1.
- NAD+ + Decanoyl CoA <=> Trans-Dec-2-enoyl-CoA + H+ + NADH in the cytosol. Acyl CoA dehydrogenase  decanoyl CoA (EC 1.1.1, 1.3.99.3), encoded by WP_048386506.1.
- NAD+ + Dodecanoyl CoA n C120CoA <=> H+ + NADH + Trans Dodec 2 enoyl CoA in the cytosol. Acyl CoA dehydrogenase  dodecanoyl CoA, encoded by WP_048386506.1.